A KEGG organism pathway
Organism: Mycolicibacterium vanbaalenii (Prokaryotes > Bacteria > Actinomycetota > Mycolicibacterium)
Genes are placed on KEGG's reference pathway by orthology. The organism may not use every step.

Reaction sequence 1
(1) Acetyl-CoA <=> Acetyl phosphate. Acetyl-CoA + Orthophosphate <=> CoA + Acetyl phosphate (R00230, EC 2.3.1.8). Catalysed by phosphate acetyltransferase: Mvan_0700.
(2) Acetyl phosphate <=> Acetate. ATP + Acetate <=> ADP + Acetyl phosphate (R00315, EC 2.7.2.1). Catalysed by acetate kinase: Mvan_0701.

Reaction sequence 2 (genes listed for only part of it)
(1) Acetyl-CoA => Pyruvate. 2 Reduced ferredoxin + Acetyl-CoA + CO2 + 2 H+ <=> 2 Oxidized ferredoxin + Pyruvate + CoA (R01196, EC 1.2.7.1, 1.2.7.11). Catalysed by 2-oxoglutarate/2-oxoacid ferredoxin oxidoreductase subunit alpha: Mvan_3965; 2-oxoglutarate/2-oxoacid ferredoxin oxidoreductase subunit beta: Mvan_3964; pyruvate-ferredoxin/flavodoxin oxidoreductase: Mvan_4109. Alternatively: Pyruvate + CoA + Oxidized flavodoxin <=> Acetyl-CoA + CO2 + Reduced flavodoxin (R10866, EC 1.2.8.1). Catalysed by pyruvate-ferredoxin/flavodoxin oxidoreductase: Mvan_4109.
(2) Pyruvate => Phosphoenolpyruvate. ATP + Pyruvate + H2O <=> AMP + Phosphoenolpyruvate + Orthophosphate (R00199, EC 2.7.9.2). Catalysed by pyruvate, water dikinase: Mvan_4106.
(3) Phosphoenolpyruvate => Oxaloacetate. Orthophosphate + Oxaloacetate <=> H2O + Phosphoenolpyruvate + CO2 (R00345, EC 4.1.1.31). Catalysed by phosphoenolpyruvate carboxylase: Mvan_2707.
- Alternative to steps 2-3: Pyruvate => Oxaloacetate. ATP + Pyruvate + HCO3- <=> ADP + Orthophosphate + Oxaloacetate (R00344, EC 6.4.1.1). Catalysed by pyruvate carboxylase: Mvan_2165.
(4) Oxaloacetate => (S)-Malate. (S)-Malate + NAD+ <=> Oxaloacetate + NADH + H+ (R00342, EC 1.1.1.37). Catalysed by malate dehydrogenase: Mvan_3067.
(5) (S)-Malate <=> Fumarate. (S)-Malate <=> Fumarate + H2O (R01082, EC 4.2.1.2). Catalysed by fumarate hydratase, class II: Mvan_4649.
(6) Fumarate <=> Succinate. Quinone + Succinate <=> Hydroquinone + Fumarate (R02164, EC 1.3.5.1). Catalysed by succinate dehydrogenase flavoprotein subunit: Mvan_0284, Mvan_0484, Mvan_1587; succinate dehydrogenase iron-sulfur subunit: Mvan_0283, Mvan_1586; succinate dehydrogenase cytochrome b subunit: Mvan_1589; succinate dehydrogenase membrane anchor subunit: Mvan_1588.
(7) Succinate => Succinyl-CoA. ATP + Succinate + CoA <=> ADP + Orthophosphate + Succinyl-CoA (R00405, EC 6.2.1.5). Catalysed by succinyl-CoA synthetase alpha subunit: Mvan_4869; succinyl-CoA synthetase beta subunit: Mvan_4870.
(8) Succinyl-CoA => 2-Oxoglutarate. 2 Reduced ferredoxin + Succinyl-CoA + CO2 + 2 H+ <=> 2 Oxidized ferredoxin + 2-Oxoglutarate + CoA (R01197, EC 1.2.7.11, 1.2.7.3). Catalysed by 2-oxoglutarate/2-oxoacid ferredoxin oxidoreductase subunit alpha: Mvan_3965; 2-oxoglutarate/2-oxoacid ferredoxin oxidoreductase subunit beta: Mvan_3964.
(9) 2-Oxoglutarate => Isocitrate. Isocitrate + NADP+ <=> 2-Oxoglutarate + CO2 + NADPH + H+ (R00267, EC 1.1.1.42). Catalysed by isocitrate dehydrogenase: Mvan_3212.
(10) Isocitrate => cis-Aconitate. Isocitrate <=> cis-Aconitate + H2O (R01900, EC 4.2.1.3). Catalysed by aconitate hydratase A / 2-methylisocitrate dehydratase: Mvan_2745.
(11) cis-Aconitate => Citrate. Citrate <=> cis-Aconitate + H2O (R01325, EC 4.2.1.3). Catalysed by aconitate hydratase A / 2-methylisocitrate dehydratase: Mvan_2745.
(12) Citrate => (3S)-Citryl-CoA. Reaction R01322. No gene is listed for this step.
(13) (3S)-Citryl-CoA => Oxaloacetate + Acetyl-CoA. Reaction R00354. No gene is listed for this step.

Further reactions
- Acetyl-CoA => Malonyl-CoA. ATP + Acetyl-CoA + HCO3- <=> ADP + Orthophosphate + Malonyl-CoA (R00742, EC 6.4.1.2). Catalysed by acetyl-CoA carboxylase biotin carboxyl carrier protein: Mvan_1780.
- (S)-Methylmalonyl-CoA => (R)-Methylmalonyl-CoA. (R)-Methylmalonyl-CoA <=> (S)-Methylmalonyl-CoA (R02765, EC 5.1.99.1). Catalysed by methylmalonyl-CoA/ethylmalonyl-CoA epimerase: Mvan_4306.
- (R)-Methylmalonyl-CoA <=> Succinyl-CoA (R00833, EC 5.4.99.2). Catalysed by methylmalonyl-CoA mutase: Mvan_2762, Mvan_2763; methylmalonyl-CoA mutase, N-terminal domain: Mvan_4261; methylmalonyl-CoA mutase, C-terminal domain: Mvan_4260.
- 2-Methylfumaryl-CoA <=> 3-Methylfumaryl-CoA (R09283, EC 5.4.1.3). Catalysed by 2-methylfumaryl-CoA isomerase: Mvan_2197.
- 3-Methylfumaryl-CoA => (3S)-Citramalyl-CoA. 3-Methylfumaryl-CoA + H2O <=> (3S)-Citramalyl-CoA (R09282, EC 4.2.1.153). Catalysed by 3-methylfumaryl-CoA hydratase: Mvan_0531.
- Acetoacetyl-CoA => Acetyl-CoA. 2 Acetyl-CoA <=> CoA + Acetoacetyl-CoA (R00238, EC 2.3.1.16, 2.3.1.9). Catalysed by acetyl-CoA C-acetyltransferase: Mvan_0260, Mvan_0900, Mvan_0916, Mvan_1976, Mvan_1988, Mvan_3068, Mvan_4153, Mvan_4305, Mvan_4677, Mvan_4866, Mvan_4891, Mvan_4939, Mvan_5067, Mvan_5222, Mvan_5259, Mvan_5282.
- 10-Formyltetrahydrofolate => 5,10-Methenyltetrahydrofolate. 5,10-Methenyltetrahydrofolate + H2O <=> 10-Formyltetrahydrofolate + H+ (R01655, EC 3.5.4.9). Catalysed by methylenetetrahydrofolate dehydrogenase (NADP+) / methenyltetrahydrofolate cyclohydrolase: Mvan_1550.
- 5,10-Methenyltetrahydrofolate => 5,10-Methylenetetrahydrofolate. 5,10-Methylenetetrahydrofolate + NADP+ <=> 5,10-Methenyltetrahydrofolate + NADPH (R01220, EC 1.5.1.5). Catalysed by methylenetetrahydrofolate dehydrogenase (NADP+) / methenyltetrahydrofolate cyclohydrolase: Mvan_1550.
- Acetate => Acetyl-CoA. ATP + Acetate + CoA <=> AMP + Diphosphate + Acetyl-CoA (R00235, EC 6.2.1.1). Catalysed by acetyl-CoA synthetase: Mvan_1407, Mvan_1564, Mvan_5425.

The pathway described above: Carbon fixation pathways in prokaryotes - Mycolicibacterium vanbaalenii
KEGG pathway mva00720
Class: Metabolism > Energy metabolism

Carbon fixation is an important pathway for autotrophs living in various environments. Plants and cyanobacteria fix CO2 as organic compounds using solar energy mainly by the reductive pentose phosphate cycle (also called Calvin cycle, Calvin-Benson cycle, or Calvin-Benson-Bassham cycle). There are, at least, five additional carbon fixation pathways known to exist in autotrophic bacteria and archaea, which differ in reducing compounds, energy source, and oxygen sensitivity of enzymes. (i) The reductive citric acid cycle (Arnon-Buchanan cycle) is found in microaerophiles and anaerobes, such as green sulfur bacteria. In one complete turn of this cycle, four molecules of CO2 are fixed by the enzymes that are sensitive to oxygen, resulting in the production of one molecule of oxaloacetate, which is itself an intermediate of the cycle. (ii) The reductive acetyl-CoA pathway (Wood-Ljungdahl pathway) is found in strictly anaerobic bacteria and archaea (Proteobacteria, Planctomycetes, Spirochaetes, and Euryarchaeota), some of which are methane-forming. A bifunctional enzyme, carbon monoxide dehydrogenase/acetyl-CoA synthase, catalyzes the reactions from CO2 to CO and from CO2 to a methyl group, and then to generate acetyl-CoA. (iii) The 3-hydroxypropionate bicycle is found in some green non-sulphur bacteria of the family Chloroflexaceae. In one complete turn of this bicycle, three molecules of bicarbonate are converted into one molecule of pyruvate. In addition, this bicycle provides the secondary benefit of useful intermediates for biosynthesis: acetyl-CoA, glyoxylate, and succinyl-CoA. (iv) The hydroxypropionate-hydroxybutyrate cycle is found in aerobic Crenarchaeota, Acidianus, Metallosphaera, and Sulfolobales. Some of the intermediates and the carboxylation reactions are the same as in the 3-hydroxypropionate bicycle. One complete turn of this cycle generates two molecules of acetyl-CoA, one of which is reutilized in the the cycle and the other is removed for cell material biosynthesis. (v) The dicarboxylate-hydroxybutyrate cycle was named after its intermediates: succinate (a kind of dicarboxylate) and hydroxybutyrate. This cycle has been found only in Ignicoccus hospitals, a strictly anaerobic hyperthermophilic archaea. Recent genome study suggests that this cycle may exist in Desulfurococcales (to which Ignicoccus belongs) and Thermoproteales (a taxon close to the origin of archaea). The first half of the cycle, from acetyl-CoA to succinate-CoA, corresponds to the reductive citric acid cycle and the latter half of the cycle, from succinate-CoA to two molecules of acetyl-CoA, corresponds to the hydroxypropionate-hydroxybutyrate cycle.

Modules complete in this genome
- Phosphate acetyltransferase-acetate kinase pathway, acetyl-CoA => acetate (M00579)
